5-phospho-alpha-D-ribose 1-diphosphate biosynthesis in Liquorilactobacillus nagelii

Class: Metabolic intermediate biosynthesis. Proteins placed by automatic annotation (unreviewed entries).

Sub-pathway: 5-phospho-alpha-D-ribose 1-diphosphate from D-ribose 5-phosphate (route I)
Step 1 of 1: ribose-phosphate diphosphokinase (EC 2.7.6.1). Genes: prs (BSQ50_00725, A0A3Q8CLD5), prs (BSQ50_01800, A0A3S6QTF6)
  D-ribose 5-phosphate + ATP = 5-phospho-alpha-D-ribose 1-diphosphate + AMP + H(+) [RHEA:15609]
